Organism: Thermovibrio ammonificans HB-1. Proteins placed by automatic annotation (unreviewed entries).

Member: molybdopterin molybdotransferase (EC 2.10.1.1). Genes: Theam_0375 (E8T4T6), Theam_0785 (E8T6G8), Theam_0786 (E8T6G9)
  adenylyl-molybdopterin + molybdate = Mo-molybdopterin + AMP + H(+) [RHEA:35047]
Member: GTP 3',8-cyclase (EC 4.1.99.22). Genes: moaA (Theam_0857, E8T6P0)
  GTP + AH2 + S-adenosyl-L-methionine = (8S)-3',8-cyclo-7,8-dihydroguanosine 5'-triphosphate + 5'-deoxyadenosine + L-methionine + A + H(+) [RHEA:49576]
Member: cyclic pyranopterin monophosphate synthase (EC 4.6.1.17); molybdopterin adenylyltransferase (EC 2.7.7.75). Genes: Theam_0876 (E8T6Q9)
  (8S)-3',8-cyclo-7,8-dihydroguanosine 5'-triphosphate = cyclic pyranopterin phosphate + diphosphate [RHEA:49580]
  molybdopterin + ATP + H(+) = adenylyl-molybdopterin + diphosphate [RHEA:31331]

Pathway: molybdopterin biosynthesis (cofactor biosynthesis) in Thermovibrio ammonificans HB-1.
